AGORA2 Klebsiella pneumoniae ERR2221118: Pyrimidine catabolism
Organism: Klebsiella pneumoniae ERR2221118
14 reactions and 12 genes.
Reactions are grouped by the subsystem they have in other AGORA2 strains.

reaction | equation | compartment | EC | gene rule | PMID
BUP2: Beta-Ureidopropionase (D-3-Amino-Isobutanoate Forming) | 3-Ureidoisobutyrate + H2O + 2 H+ => D-3-Amino-isobutanoate + CO2 + Ammonium | cytoplasm | - | ERR2221118.contigs.RAST.CDS.3171 or ERR2221118.contigs.RAST.CDS.786 | -
CSND: Cytosine Deaminase | cytosine + H2O + H+ => Ammonium + uracil | cytoplasm | 3.5.4.1 | ERR2221118.contigs.RAST.CDS.1073 or ERR2221118.contigs.RAST.CDS.2709 or ERR2221118.contigs.RAST.CDS.869 | -
PYNP2r: Pyrimidine-Nucleoside Phosphorylase (Uracil) | phosphate + Uridine <=> alpha-D-Ribose 1-phosphate + uracil | cytoplasm | 2.4.2.2, 2.4.2.3 | ERR2221118.contigs.RAST.CDS.4050 | -
DUTPDP: DUTP Diphosphatase | dUTP + H2O => dUMP + H+ + Diphosphate | cytoplasm | 3.6.1.-, 3.6.1.23, 3.6.1.9 | ERR2221118.contigs.RAST.CDS.4894 | -
NTD1: 5-Nucleotidase (dUMP) | dUMP + H2O => Deoxyuridine + phosphate | cytoplasm | 3.1.3.5, 3.1.3.89 | ERR2221118.contigs.RAST.CDS.5193 or ERR2221118.contigs.RAST.CDS.1383 or ERR2221118.contigs.RAST.CDS.4428 | -
MCSNAH1r: 5-Methylcytosine aminohydrolase | 5-Methylcytosine + H2O + H+ => Ammonium + Thymine | cytoplasm | 3.5.4.1 | ERR2221118.contigs.RAST.CDS.869 or ERR2221118.contigs.RAST.CDS.2709 or ERR2221118.contigs.RAST.CDS.1073 | -
TMDPP: Thymidine Phosphorylase | phosphate + Thymidine <=> 2-Deoxy-D-ribose 1-phosphate + Thymine | cytoplasm | 2.4.2.2, 2.4.2.4 | ERR2221118.contigs.RAST.CDS.4962 | -
NTD2: 5-Nucleotidase (UMP) | H2O + UMP => phosphate + Uridine | cytoplasm | 3.1.3.5 | ERR2221118.contigs.RAST.CDS.5193 or ERR2221118.contigs.RAST.CDS.1383 | -
NTD3: 5-Nucleotidase (dCMP) | dCMP + H2O => Deoxycytidine + phosphate | cytoplasm | 3.1.3.5, 3.1.3.89 | ERR2221118.contigs.RAST.CDS.5193 or ERR2221118.contigs.RAST.CDS.1383 | -
DCYTD: Deoxycytidine Deaminase | Deoxycytidine + H2O + H+ => Deoxyuridine + Ammonium | cytoplasm | 3.5.4.5 | ERR2221118.contigs.RAST.CDS.4651 | -
NTD4: 5-Nucleotidase (CMP) | CMP + H2O => Cytidine + phosphate | cytoplasm | 3.1.3.5, 3.1.3.91 | ERR2221118.contigs.RAST.CDS.5193 or ERR2221118.contigs.RAST.CDS.1383 | -
CYTD: Cytidine Deaminase | Cytidine + H2O + H+ => Ammonium + Uridine | cytoplasm | 3.5.4.5 | ERR2221118.contigs.RAST.CDS.4651 | -
NTD5: 5-Nucleotidase (dTMP) | dTMP + H2O => phosphate + Thymidine | cytoplasm | 3.1.3.35, 3.1.3.5, 3.1.3.89 | ERR2221118.contigs.RAST.CDS.5193 or ERR2221118.contigs.RAST.CDS.1383 | -
UPPN: B-Ureidopropionase | N-carbamoyl-beta-alaninate + H2O + 2 H+ => beta-alanine + CO2 + Ammonium | cytoplasm | 3.5.1.6 | ERR2221118.contigs.RAST.CDS.3171 or ERR2221118.contigs.RAST.CDS.786 | -

Genes: ERR2221118.contigs.RAST.CDS.3171, ERR2221118.contigs.RAST.CDS.786, ERR2221118.contigs.RAST.CDS.1073, ERR2221118.contigs.RAST.CDS.2709, ERR2221118.contigs.RAST.CDS.869, ERR2221118.contigs.RAST.CDS.4651, ERR2221118.contigs.RAST.CDS.4894, ERR2221118.contigs.RAST.CDS.5193, ERR2221118.contigs.RAST.CDS.1383, ERR2221118.contigs.RAST.CDS.4428, ERR2221118.contigs.RAST.CDS.4050, ERR2221118.contigs.RAST.CDS.4962